Peptidoglycan recycling in Flavobacterium hydrocarbonoxydans

Class: Cell wall biogenesis. Proteins placed by automatic annotation (unreviewed entries).

Member: anhydro-N-acetylmuramic acid kinase (EC 2.7.1.170). Genes: anmK (GON26_13960, A0A6I4NMA0)
  1,6-anhydro-N-acetyl-beta-muramate + ATP + H2O = N-acetyl-D-muramate 6-phosphate + ADP + H(+) [RHEA:24952]
